Pathway: Sulfur metabolism - Candidatus Chlorohelix allophototropha
KEGG pathway call00920
Organism: Candidatus Chlorohelix allophototropha (Prokaryotes > Bacteria > Chloroflexota > Chlorohelix)
The steps and any description are KEGG's general ones. This genome's genes are matched to them by orthology.
Class: Metabolism > Energy metabolism

[Cysteine biosynthesis, serine => cysteine (module M00021, complete in this genome)]
Step 1: L-Serine => O-Acetyl-L-serine. L-Serine + Acetyl-CoA <=> O-Acetyl-L-serine + CoA (R00586, EC 2.3.1.30). Catalysed by serine O-acetyltransferase: OZ401_001019.
Step 2: O-Acetyl-L-serine + Hydrogen sulfide => L-Cysteine. O-Acetyl-L-serine + Hydrogen sulfide <=> L-Cysteine + Acetate (R00897, EC 2.5.1.47). Catalysed by cysteine synthase: OZ401_002156.

[Further reactions]
* Sulfite <=> Hydrogen sulfide. Hydrogen sulfide + 6 Oxidized ferredoxin + 3 H2O <=> Sulfite + 6 Reduced ferredoxin + 6 H+ (R00859, EC 1.8.7.1). Catalysed by sulfite reductase (ferredoxin): OZ401_004680.
* O-Succinyl-L-homoserine + Hydrogen sulfide => Succinate + L-Homocysteine. O-Succinyl-L-homoserine + Hydrogen sulfide <=> L-Homocysteine + Succinate (R01288, EC 2.5.1.48). Catalysed by cystathionine gamma-synthase: OZ401_002236, OZ401_003857.
* Hydrogen sulfide => Polysulfide. n Hydrogen sulfide + n Quinone <=> Polysulfide + n Hydroquinone (R10152, EC 1.8.5.4). Catalysed by sulfide:quinone oxidoreductase: OZ401_000441, OZ401_004820, OZ401_004833.
* L-Homoserine => O-Succinyl-L-homoserine. Succinyl-CoA + L-Homoserine <=> CoA + O-Succinyl-L-homoserine (R01777, EC 2.3.1.46). Catalysed by homoserine O-acetyltransferase/O-succinyltransferase: OZ401_002603.

[Other genes on the map]
* cysK (OZ401_001721): cysteine synthase
* cysK (OZ401_002271): cysteine synthase

[Modules complete in this genome]
* Cysteine biosynthesis, serine => cysteine (M00021)
